Pathway: Nicotine addiction - Desmodus rotundus (common vampire bat)
KEGG pathway dro05033
Organism: Desmodus rotundus (common vampire bat) (Eukaryotes > Animals > Mammals > Chiroptera)
Genes are placed on KEGG's reference pathway by orthology. The organism may not use every step.
Class: Human Diseases > Substance dependence

## Interactions and regulation (reference wiring, genes placed by orthology)
- Key: -> activation, -| inhibition, => induced expression, =| repressed expression, --- binding, -+- dissociation, ..> indirect effect, -/- lost interaction, ... state change.
- Acetylcholine -> CHRNA6
- Nicotine --- CHRNA6
- 4-Aminobutanoate -> GABRA3 group (GABRA3, GABRA5, GABRA2, GABRA4, GABRA1, GABRA6, GABRB3, GABRB1, GABRB2, GABRG3, GABRG1, GABRG2, GABRD, GABRE, GABRQ, GABRP, GABRR1, GABRR2, GABRR3)
- Acetylcholine -> CHRNA4/CHRNB2
- Nicotine --- CHRNA4/CHRNB2
- Acetylcholine -> 112306123 [CHRNA7]
- Nicotine -> 112306123 [CHRNA7]
- L-Glutamate -> GRIN1 group (GRIN1, GRIN2A, GRIN2B, GRIN2C, GRIN2D, GRIN3A, GRIN3B); GRIA1 group (GRIA1, GRIA2, GRIA3, GRIA4)

## Genes
- CACNA1A (112301443): voltage-dependent P/Q-type calcium channel subunit alpha-1A [K04344]
- CHRNA4 (112304001): neuronal acetylcholine receptor subunit alpha-4 isoform X1 [K04806]
- CHRNA6 (112321493): neuronal acetylcholine receptor subunit alpha-6 isoform X1 [K04808]
- 112306123: nicotinic acetylcholine receptor alpha-7 [K04809]
- CHRNB2 (112314307): neuronal acetylcholine receptor subunit beta-2 [K04813]
- CACNA1B (112306604): voltage-dependent N-type calcium channel subunit alpha-1B [K04849]
- GABRA3 (112296258): gamma-aminobutyric acid receptor subunit alpha-3 [K05175]
- GABRA5 (112305969): gamma-aminobutyric acid receptor subunit alpha-5 isoform X1 [K05175]
- GABRA2 (112316775): gamma-aminobutyric acid receptor subunit alpha-2 [K05175]
- GABRA4 (112316835): gamma-aminobutyric acid receptor subunit alpha-4 isoform X1 [K05175]
- GABRA1 (112319566): gamma-aminobutyric acid receptor subunit alpha-1 isoform X1 [K05175]
- GABRA6 (112319627): gamma-aminobutyric acid receptor subunit alpha-6 [K05175]
- GABRB3 (112305999): gamma-aminobutyric acid receptor subunit beta-3 isoform X1 [K05181]
- GABRB1 (112316830): gamma-aminobutyric acid receptor subunit beta-1 isoform X1 [K05181]
- GABRB2 (112319617): gamma-aminobutyric acid receptor subunit beta-2 isoform X1 [K05181]
- GABRD (112299585): gamma-aminobutyric acid receptor subunit delta [K05184]
- GABRE (112296354): LOW QUALITY PROTEIN: gamma-aminobutyric acid receptor subunit epsilon [K05185]
- GABRG3 (112306005): gamma-aminobutyric acid receptor subunit gamma-3 [K05186]
- GABRG1 (112316844): gamma-aminobutyric acid receptor subunit gamma-1 [K05186]
- GABRG2 (112319572): gamma-aminobutyric acid receptor subunit gamma-2 isoform X1 [K05186]
- GABRP (112319703): gamma-aminobutyric acid receptor subunit pi isoform X1 [K05189]
- GABRR1 (112297312): gamma-aminobutyric acid receptor subunit rho-1 [K05190]
- GABRR2 (112297313): gamma-aminobutyric acid receptor subunit rho-2 [K05190]
- GABRR3 (112302586): LOW QUALITY PROTEIN: gamma-aminobutyric acid receptor subunit rho-3 [K05190]
- GABRQ (112296337): gamma-aminobutyric acid receptor subunit theta [K05192]
- GRIA1 (112319547): glutamate receptor 1 isoform X1 [K05197]
- GRIA2 (112312372): glutamate receptor 2 isoform X1 [K05198]
- GRIA3 (112310477): glutamate receptor 3 isoform X1 [K05199]
- GRIA4 (112314285): glutamate receptor 4 isoform X1 [K05200]
- GRIN1 (112306277): glutamate receptor ionotropic, NMDA 1 isoform X1 [K05208]
- GRIN2A (112314932): glutamate receptor ionotropic, NMDA 2A isoform X1 [K05209]
- GRIN2B (112318404): glutamate receptor ionotropic, NMDA 2B [K05210]
- GRIN2C (112298903): LOW QUALITY PROTEIN: glutamate receptor ionotropic, NMDA 2C [K05211]
- GRIN2D (112310074): glutamate receptor ionotropic, NMDA 2D [K05212]
- GRIN3A (112304506): glutamate receptor ionotropic, NMDA 3A [K05213]
- GRIN3B (112312285): LOW QUALITY PROTEIN: glutamate receptor ionotropic, NMDA 3B [K05214]
- SLC17A6 (112303440): vesicular glutamate transporter 2 [K12302]
- SLC17A7 (112310067): vesicular glutamate transporter 1 [K12302]
- SLC17A8 (112321804): vesicular glutamate transporter 3 isoform X1 [K12302]
- SLC32A1 (112304182): vesicular inhibitory amino acid transporter [K15015]
